NAD Metabolism in Halobacillus karajensis DSM 14948
Subsystem of EMBL GEMs Halobacillus karajensis DSM 14948, a genome-scale metabolic model of Halobacillus karajensis DSM 14948. It holds 5 reactions and 4 genes.
The model file names no subsystems; reactions are grouped by the subsystem or pathway that their identifiers have in BiGG, VMH, KEGG or MetaCyc, so a group may be only a fragment of its pathway.

- ATP + Deamino-NAD+ + L-Glutamine + H2O => AMP + L-Glutamate + H+ + NAD+ + Diphosphate in the cytosol. Nicotinate-mononucleotide adenylyltransferase (EC 6.3.5.1), encoded by WP_035509338.1.
- H2O + NMN => Phosphate + N Ribosylnicotinamide C11H15N2O5 in the cytosol. Nicotinamide ribonucleotide phosphohydrolase (EC 3.1.3.5), encoded by WP_081867097.1.
- Phosphate + N Ribosylnicotinamide C11H15N2O5 <=> H+ + Nicotinamide + Alpha-D-Ribose 1-phosphate in the cytosol. Purine nucleoside phosphorylase (EC 2.4.2.1), encoded by WP_035504775.1 or WP_074736155.1.
- H+ + Nicotinate + Alpha-D-Ribose 1-phosphate => Phosphate + Nicotinate D-ribonucleoside in the cytosol. Nucleotide phosphatase (EC 2.4.2.1), no gene assigned.
- ATP + Nicotinate D-ribonucleoside => ADP + H+ + Nicotinate D-ribonucleotide in the cytosol. Nicotinate D-ribonucleotide synthase (ATP) (EC 2.7.1.173), encoded by WP_081867097.1.